Organism: Actinidia chinensis
Source: MapMan bin assignment (PLAZA 5.0)

Genes assigned to this bin (1):
- Actinidia03593

MapMan bin: Vesicle trafficking > post-Golgi trafficking > clathrin coated vesicle (CCV) machinery > CCV accessory factor activities > clathrin assembly protein (AP180)
Identifier: 22.3.1.8.1
Parent bin: Vesicle trafficking > post-Golgi trafficking > clathrin coated vesicle (CCV) machinery > CCV accessory factor activities
